Multi-process regulation
Anthoceros agrestis, MapMan bin assignment (PLAZA 5.0)

Identifier: 27
Child terms with annotated genes: Multi-process regulation > circadian clock system (12); Multi-process regulation > TOR (Target Of Rapamycin) signalling (7); Multi-process regulation > UPR (Unfolded Protein Response) signalling (7); Multi-process regulation > RAM (Regulation of Ace2 and Morphogenesis) signalling (9); Multi-process regulation > ppGpp (hyperphosphorylated guanylate) signalling (2); Multi-process regulation > Programmed Cell Death (PCD) system (13); Multi-process regulation > SnRK1-kinase regulatory system (5); Multi-process regulation > Rop-GTPase regulatory system (7); Multi-process regulation > phosphatidylinositol and inositol phosphate system (28); Multi-process regulation > pyrophosphate homeostasis (8); Multi-process regulation > calcium-dependent signalling (27); Multi-process regulation > PEB protein-dependent signalling (6); Multi-process regulation > G-protein-dependent signalling (8)

Multi-process regulation > circadian clock system (12):
- AagrBONN_evm.TU.Sc2ySwM_228.2501
- AagrBONN_evm.TU.Sc2ySwM_228.2682
- AagrBONN_evm.TU.Sc2ySwM_228.2755
- AagrBONN_evm.TU.Sc2ySwM_228.2946
- AagrBONN_evm.TU.Sc2ySwM_228.5657
- AagrBONN_evm.TU.Sc2ySwM_340.96
- AagrBONN_evm.TU.Sc2ySwM_344.3421
- AagrBONN_evm.TU.Sc2ySwM_344.4430
- AagrBONN_evm.TU.Sc2ySwM_344.4535
- AagrBONN_evm.TU.Sc2ySwM_344.4605
- AagrBONN_evm.TU.Sc2ySwM_344.4920
- AagrBONN_evm.TU.Sc2ySwM_362.2939

Multi-process regulation > TOR (Target Of Rapamycin) signalling (7):
- AagrBONN_evm.TU.Sc2ySwM_228.1924
- AagrBONN_evm.TU.Sc2ySwM_228.1939
- AagrBONN_evm.TU.Sc2ySwM_228.3097
- AagrBONN_evm.TU.Sc2ySwM_228.5412
- AagrBONN_evm.TU.Sc2ySwM_362.1327
- AagrBONN_evm.TU.Sc2ySwM_362.2812
- AagrBONN_evm.TU.Sc2ySwM_368.2315

Multi-process regulation > UPR (Unfolded Protein Response) signalling (7):
AagrBONN_evm.TU.Sc2ySwM_117.2547, AagrBONN_evm.TU.Sc2ySwM_117.3642, AagrBONN_evm.TU.Sc2ySwM_228.1662, AagrBONN_evm.TU.Sc2ySwM_344.1056, AagrBONN_evm.TU.Sc2ySwM_344.4490, AagrBONN_evm.TU.Sc2ySwM_344.4987, AagrBONN_evm.TU.Sc2ySwM_368.2736

Multi-process regulation > RAM (Regulation of Ace2 and Morphogenesis) signalling (9):
- AagrBONN_evm.TU.Sc2ySwM_368.246
- AagrBONN_evm.TU.Sc2ySwM_344.5473
- AagrBONN_evm.TU.Sc2ySwM_362.863
- AagrBONN_evm.TU.Sc2ySwM_340.232
- AagrBONN_evm.TU.Sc2ySwM_368.709
- AagrBONN_evm.TU.Sc2ySwM_368.1463
- AagrBONN_evm.TU.Sc2ySwM_228.311
- AagrBONN_evm.TU.Sc2ySwM_340.52
- AagrBONN_evm.TU.Sc2ySwM_344.4218

Multi-process regulation > ppGpp (hyperphosphorylated guanylate) signalling (2):
- AagrBONN_evm.TU.Sc2ySwM_117.2305
- AagrBONN_evm.TU.Sc2ySwM_117.2330

Multi-process regulation > Programmed Cell Death (PCD) system (13):
AagrBONN_evm.TU.Sc2ySwM_117.1282, AagrBONN_evm.TU.Sc2ySwM_344.3906, AagrBONN_evm.TU.Sc2ySwM_228.1471, AagrBONN_evm.TU.Sc2ySwM_117.3887, AagrBONN_evm.TU.Sc2ySwM_362.2923, AagrBONN_evm.TU.Sc2ySwM_117.437, AagrBONN_evm.TU.Sc2ySwM_228.3588, AagrBONN_evm.TU.Sc2ySwM_362.175, AagrBONN_evm.TU.Sc2ySwM_368.500, AagrBONN_evm.TU.Sc2ySwM_117.1139, AagrBONN_evm.TU.Sc2ySwM_344.2877, AagrBONN_evm.TU.Sc2ySwM_344.1038, AagrBONN_evm.TU.Sc2ySwM_228.5707

Multi-process regulation > SnRK1-kinase regulatory system (5):
- AagrBONN_evm.TU.Sc2ySwM_117.835
- AagrBONN_evm.TU.Sc2ySwM_228.4766
- AagrBONN_evm.TU.Sc2ySwM_228.5152
- AagrBONN_evm.TU.Sc2ySwM_344.170
- AagrBONN_evm.TU.Sc2ySwM_344.4530

Multi-process regulation > Rop-GTPase regulatory system (7):
- AagrBONN_evm.TU.Sc2ySwM_117.2050
- AagrBONN_evm.TU.Sc2ySwM_228.1501
- AagrBONN_evm.TU.Sc2ySwM_228.1891
- AagrBONN_evm.TU.Sc2ySwM_228.2862
- AagrBONN_evm.TU.Sc2ySwM_228.4856
- AagrBONN_evm.TU.Sc2ySwM_344.3437
- AagrBONN_evm.TU.Sc2ySwM_362.2107

Multi-process regulation > phosphatidylinositol and inositol phosphate system (28):
AagrBONN_evm.TU.Sc2ySwM_117.177, AagrBONN_evm.TU.Sc2ySwM_117.3168, AagrBONN_evm.TU.Sc2ySwM_117.3169, AagrBONN_evm.TU.Sc2ySwM_117.3285, AagrBONN_evm.TU.Sc2ySwM_117.3377, AagrBONN_evm.TU.Sc2ySwM_117.4012, AagrBONN_evm.TU.Sc2ySwM_228.1965, AagrBONN_evm.TU.Sc2ySwM_228.2276, AagrBONN_evm.TU.Sc2ySwM_228.2392, AagrBONN_evm.TU.Sc2ySwM_228.275, AagrBONN_evm.TU.Sc2ySwM_228.2756, AagrBONN_evm.TU.Sc2ySwM_228.2834, AagrBONN_evm.TU.Sc2ySwM_228.2959, AagrBONN_evm.TU.Sc2ySwM_228.3029, AagrBONN_evm.TU.Sc2ySwM_228.3726, AagrBONN_evm.TU.Sc2ySwM_228.4578, AagrBONN_evm.TU.Sc2ySwM_228.633, AagrBONN_evm.TU.Sc2ySwM_228.921, AagrBONN_evm.TU.Sc2ySwM_340.499, AagrBONN_evm.TU.Sc2ySwM_344.1888, AagrBONN_evm.TU.Sc2ySwM_362.1413, AagrBONN_evm.TU.Sc2ySwM_362.1591, AagrBONN_evm.TU.Sc2ySwM_362.197, AagrBONN_evm.TU.Sc2ySwM_362.2369, AagrBONN_evm.TU.Sc2ySwM_368.1303,
AagrBONN_evm.TU.Sc2ySwM_368.2559, AagrBONN_evm.TU.Sc2ySwM_368.564, AagrBONN_evm.TU.Sc2ySwM_368.981

Multi-process regulation > pyrophosphate homeostasis (8):
AagrBONN_evm.TU.Sc2ySwM_228.1293, AagrBONN_evm.TU.Sc2ySwM_327.4, AagrBONN_evm.TU.Sc2ySwM_344.3141, AagrBONN_evm.TU.Sc2ySwM_344.4488, AagrBONN_evm.TU.Sc2ySwM_362.1690, AagrBONN_evm.TU.Sc2ySwM_362.2321, AagrBONN_evm.TU.Sc2ySwM_362.2322, AagrBONN_evm.TU.Sc2ySwM_368.2308

Multi-process regulation > calcium-dependent signalling (27):
AagrBONN_evm.TU.Sc2ySwM_117.1146, AagrBONN_evm.TU.Sc2ySwM_117.1413, AagrBONN_evm.TU.Sc2ySwM_117.2341, AagrBONN_evm.TU.Sc2ySwM_117.2724, AagrBONN_evm.TU.Sc2ySwM_117.4048, AagrBONN_evm.TU.Sc2ySwM_228.1602, AagrBONN_evm.TU.Sc2ySwM_228.2683, AagrBONN_evm.TU.Sc2ySwM_228.2779, AagrBONN_evm.TU.Sc2ySwM_228.2780, AagrBONN_evm.TU.Sc2ySwM_228.3074, AagrBONN_evm.TU.Sc2ySwM_228.4145, AagrBONN_evm.TU.Sc2ySwM_228.4858, AagrBONN_evm.TU.Sc2ySwM_340.99, AagrBONN_evm.TU.Sc2ySwM_344.2077, AagrBONN_evm.TU.Sc2ySwM_344.3188, AagrBONN_evm.TU.Sc2ySwM_344.3919, AagrBONN_evm.TU.Sc2ySwM_362.1109, AagrBONN_evm.TU.Sc2ySwM_362.1112, AagrBONN_evm.TU.Sc2ySwM_362.1314, AagrBONN_evm.TU.Sc2ySwM_362.133, AagrBONN_evm.TU.Sc2ySwM_362.377, AagrBONN_evm.TU.Sc2ySwM_362.380, AagrBONN_evm.TU.Sc2ySwM_362.998, AagrBONN_evm.TU.Sc2ySwM_368.1129, AagrBONN_evm.TU.Sc2ySwM_368.1448,
AagrBONN_evm.TU.Sc2ySwM_368.2496, AagrBONN_evm.TU.Sc2ySwM_368.678

Multi-process regulation > PEB protein-dependent signalling (6):
AagrBONN_evm.TU.Sc2ySwM_228.3494, AagrBONN_evm.TU.Sc2ySwM_228.5820, AagrBONN_evm.TU.Sc2ySwM_344.1791, AagrBONN_evm.TU.Sc2ySwM_344.2871, AagrBONN_evm.TU.Sc2ySwM_344.2902, AagrBONN_evm.TU.Sc2ySwM_362.2755

Multi-process regulation > G-protein-dependent signalling (8):
- AagrBONN_evm.TU.Sc2ySwM_117.963
- AagrBONN_evm.TU.Sc2ySwM_228.1530
- AagrBONN_evm.TU.Sc2ySwM_362.2112
- AagrBONN_evm.TU.Sc2ySwM_228.1339
- AagrBONN_evm.TU.Sc2ySwM_228.2738
- AagrBONN_evm.TU.Sc2ySwM_344.4483__4484
- AagrBONN_evm.TU.Sc2ySwM_368.1036
- AagrBONN_evm.TU.Sc2ySwM_117.1226
